Lipid metabolism > glycerolipid metabolism > phosphatidylcholine biosynthesis > CTP:phosphorylcholine cytidylyltransferase
Cucumis sativus, MapMan bin assignment (MapMan store resource 536)

Identifier: 5.2.5.3
Parent bin: Lipid metabolism > glycerolipid metabolism > phosphatidylcholine biosynthesis

Genes assigned to this bin (1):
- csav3_4g032370
